Organism: Setaria italica
Source: MapMan bin assignment (PLAZA 5.0)

Genes assigned to this bin (3):
- Seita.1G034500
- Seita.3G130200
- Seita.4G235100

MapMan bin: Chromatin organisation > post-translational histone modification > histone deacetylation > HD1 histone deacetylase family > class-III histone deacetylase
Identifier: 12.3.2.1.3
Parent bin: Chromatin organisation > post-translational histone modification > histone deacetylation > HD1 histone deacetylase family
